GDP-L-fucose biosynthesis via de novo pathway in Streptomyces radiopugnans

Class: Nucleotide-sugar biosynthesis. Proteins placed by automatic annotation (unreviewed entries).

Sub-pathway: GDP-L-fucose from GDP-alpha-D-mannose
Step 2 of 2: GDP-L-fucose synthase (EC 1.1.1.271). Genes: fcl (SAMN05216481_104323, A0A1H9DX01)
  GDP-beta-L-fucose + NADP(+) = GDP-4-dehydro-alpha-D-rhamnose + NADPH + H(+) [RHEA:18885]
